Caprolactam degradation - Vibrio coralliilyticus RE98
KEGG pathway vcy00930
Organism: Vibrio coralliilyticus RE98 (Prokaryotes > Bacteria > other Gammaproteobacteria > Vibrio)
Projected from a reference pathway through KEGG orthologs, so not all of it need apply to this organism.
Class: Metabolism > Xenobiotics biodegradation and metabolism

Reactions
  5-Carboxy-2-pentenoyl-CoA => (3S)-3-Hydroxyadipyl-CoA. 5-Carboxy-2-pentenoyl-CoA + H2O <=> (3S)-3-Hydroxyadipyl-CoA (R06942, EC 4.2.1.17). Catalysed by 3-hydroxyacyl-CoA dehydrogenase / enoyl-CoA hydratase / 3-hydroxybutyryl-CoA epimerase: fadJ (IX92_03870); 3-hydroxyacyl-CoA dehydrogenase / enoyl-CoA hydratase / 3-hydroxybutyryl-CoA epimerase / enoyl-CoA isomerase: fadB (IX92_00105).
  (3S)-3-Hydroxyadipyl-CoA => 3-Oxoadipyl-CoA. (3S)-3-Hydroxyadipyl-CoA + NAD+ <=> 3-Oxoadipyl-CoA + NADH + H+ (R06941, EC 1.1.1.35). Catalysed by 3-hydroxyacyl-CoA dehydrogenase / enoyl-CoA hydratase / 3-hydroxybutyryl-CoA epimerase: fadJ; 3-hydroxyacyl-CoA dehydrogenase / enoyl-CoA hydratase / 3-hydroxybutyryl-CoA epimerase / enoyl-CoA isomerase: fadB.
